Organism: Davidia involucrata
Source: MapMan bin assignment (PLAZA 5.0)

Genes assigned to this bin (1):
- Dinv09444

MapMan bin: DNA damage response > nucleotide excision repair (NER) > multi-functional TFIIh complex > CAK kinase module > cyclin subunit
Identifier: 14.6.3.1.2
Parent bin: DNA damage response > nucleotide excision repair (NER) > multi-functional TFIIh complex > CAK kinase module
